Target: NDUFA1
Organism: Homo sapiens
Evidence: text mining, prediction, high-throughput screens or automatic expansion of pathway diagrams; not curated as such by hand
Identifier: O15239
Protein name: NADH dehydrogenase [ubiquinone] 1 alpha subcomplex subunit 1

Text-mined or predicted regulation:
1. Transcription factors without a cited paper, each regulates transcription of NDUFA1: CEBPA, CTCF, ETS1, FOS, HNF4A, TFAP2C [PAZAR, DoRothEA confidence D]; E2F1, MYC, NFIC [RegNetwork, TRED, DoRothEA confidence D]